Other glycan degradation - Gardnerella swidsinskii
KEGG pathway gsw00511
Organism: Gardnerella swidsinskii (Prokaryotes > Bacteria > Actinomycetota > Gardnerella)
The steps and any description are KEGG's general ones. This genome's genes are matched to them by orthology.
Class: Metabolism > Glycan biosynthesis and metabolism

[Genes]
K9E37_01595: alpha-mannosidase [K01191; EC 3.2.1.24]
